# RNA processing > RNA export > TREX/THO ribonucleoparticle (RNP) trafficking complex > THO subcomplex > component THOC2/Tho2

Organism: Cucumis sativus
Source: MapMan bin assignment (MapMan store resource 536)

Genes assigned to this bin (1):
- csav3_5g027880

Identifier: 16.3.2.1.2
Parent bin: RNA processing > RNA export > TREX/THO ribonucleoparticle (RNP) trafficking complex > THO subcomplex
